Organism: Advenella incenata. Proteins placed by automatic annotation (unreviewed entries).

Member: thymidylate synthase (EC 2.1.1.45). Genes: thyA (EV681_3207, A0A4Q7VCZ8)
  dUMP + (6R)-5,10-methylene-5,6,7,8-tetrahydrofolate = 7,8-dihydrofolate + dTMP [RHEA:12104]

Pathway: dTTP biosynthesis (pyrimidine metabolism) in Advenella incenata.
